MapMan bin: Photosynthesis > calvin cycle > ribulose-1,5-bisphosphat carboxylase/oxygenase (RuBisCo) activity > RuBisCo assembly
Species: Lonicera japonica
Database: MapMan bin assignment (PLAZA 5.0)
Identifier: 1.2.1.2
Parent bin: Photosynthesis > calvin cycle > ribulose-1,5-bisphosphat carboxylase/oxygenase (RuBisCo) activity
Child terms with annotated genes: Photosynthesis > calvin cycle > ribulose-1,5-bisphosphat carboxylase/oxygenase (RuBisCo) activity > RuBisCo assembly > CPN60 chaperonin heterodimer (5); Photosynthesis > calvin cycle > ribulose-1,5-bisphosphat carboxylase/oxygenase (RuBisCo) activity > RuBisCo assembly > auxiliary co-chaperone (CPN20) (2); Photosynthesis > calvin cycle > ribulose-1,5-bisphosphat carboxylase/oxygenase (RuBisCo) activity > RuBisCo assembly > assembly factor (RbcX) (2); Photosynthesis > calvin cycle > ribulose-1,5-bisphosphat carboxylase/oxygenase (RuBisCo) activity > RuBisCo assembly > assembly factor (RAF1) (1); Photosynthesis > calvin cycle > ribulose-1,5-bisphosphat carboxylase/oxygenase (RuBisCo) activity > RuBisCo assembly > assembly factor (RAF2) (1)

Photosynthesis > calvin cycle > ribulose-1,5-bisphosphat carboxylase/oxygenase (RuBisCo) activity > RuBisCo assembly > CPN60 chaperonin heterodimer (5):
- Lj2A1017T37
- Lj2C350G16
- Lj3A1024T77
- Lj4A831G74
- Lj8C550T7

Photosynthesis > calvin cycle > ribulose-1,5-bisphosphat carboxylase/oxygenase (RuBisCo) activity > RuBisCo assembly > auxiliary co-chaperone (CPN20) (2):
- Lj4A917T72
- Lj7A689T77

Photosynthesis > calvin cycle > ribulose-1,5-bisphosphat carboxylase/oxygenase (RuBisCo) activity > RuBisCo assembly > assembly factor (RbcX) (2):
- Lj1A1235T90
- Lj1A330T24

Photosynthesis > calvin cycle > ribulose-1,5-bisphosphat carboxylase/oxygenase (RuBisCo) activity > RuBisCo assembly > assembly factor (RAF1) (1):
- Lj2C39T18

Photosynthesis > calvin cycle > ribulose-1,5-bisphosphat carboxylase/oxygenase (RuBisCo) activity > RuBisCo assembly > assembly factor (RAF2) (1):
Lj8A50T64
